MapMan bin: Protein biosynthesis > translation elongation > eEF2 mRNA-translocation factor activity > regulatory eEF2 diphthamide-modification > diphthine methyl ester synthase (DPH5)
Species: Solanum tuberosum
Database: MapMan bin assignment (PLAZA 5.0)
Identifier: 17.5.2.2.5
Parent bin: Protein biosynthesis > translation elongation > eEF2 mRNA-translocation factor activity > regulatory eEF2 diphthamide-modification

Genes assigned to this bin (1):
- LOC102593085 (probable diphthine methyl ester synthase)
